Gut microbiome atlas model msp_1846, a genome-scale metabolic model of unclassified Faecalibacterium (metagenomic species pangenome msp_1846): subsystems with one or two reactions
The model file names no subsystems; reactions are grouped by the subsystem or pathway that their identifiers have in BiGG, VMH, KEGG or MetaCyc, so a group may be only a fragment of its pathway.

- H2O + PPi => 2 Phosphate + 2 H+ in the cytosol. Pyrophosphate phosphohydrolase (EC 3.6.1.1), no gene assigned.
Subsystem: (aminomethyl)phosphonate degradation

- NADH + 2 H+ + Hydroxylamine => H2O + NAD + NH3 in the cytosol. Ammonia:(acceptor) oxidoreductase (EC 1.7.1.10, 1.7.99.1), no gene assigned.
- ADP + Carbamoylphosphate => ATP + H+ + Carbamate in the cytosol. ATP:carbamate phosphotransferase (EC 2.7.2.2), no gene assigned.
Subsystem: Nitrogen metabolism

- H2O + Glucose-1-phosphate => Phosphate + D-Glucose + H+ in the cytosol. D-Glucose-1-phosphate phosphohydrolase (EC 3.1.3.10), no gene assigned.
Subsystem: glucose and glucose-1-phosphate degradation

- L-Alanine <=> D-Alanine in the cytosol. L-Alanine racemase (EC 5.1.1.1), no gene assigned.
- ATP + 2 D-Alanine => ADP + Phosphate + H+ + Ala-Ala in the cytosol. D-AlanineD-Alanine ligase (ADP-forming) (EC 6.3.2.4), no gene assigned.
Subsystem: D-Alanine metabolism

- HMG-CoA <=> Acetyl-CoA + Acetoacetate in the cytosol. (S)-3-Hydroxy-3-methylglutaryl-CoA acetoacetate-lyase (EC 4.1.3.4), no gene assigned.
- Succinyl-CoA + Acetoacetate <=> Succinate + Acetoacetyl-CoA in the cytosol. Succinyl-CoA:3-oxo-acid CoA-transferase (EC 2.8.3.5), no gene assigned.
Subsystem: Synthesis and degradation of ketone bodies

- L-Lysine + H+ => CO2 + Cadaverine in the cytosol. L-Lysine carboxy-lyase (EC 4.1.1.18), no gene assigned.
- Glycine + 4-Trimethylammoniobutanal <=> 3-Hydroxy-N6,N6,N6-trimethyl-L-lysine in the cytosol. 5,10-Methylenetetrahydrofolate:glycine hydroxymethyltransferase (EC 2.1.2.1, 4.1.2.-), no gene assigned.
Subsystem: Lysine degradation

- H2O + 3-phosphoadenylylsulfate => Phosphate + H+ + APS in the cytosol. 3'-Phospho-5'-adenylyl sulfate 3'(2')-phosphohydrolase (EC 3.1.3.7), no gene assigned.
Subsystem: Sulfur metabolism

- MTTL + O-Acetyl-L-homoserine => Acetate + L-Methionine + H+ in the cytosol. O-Acetyl-L-homoserine acetate-lyase (adding methanethiol) (EC 2.5.1.49, 4.2.99.10), no gene assigned.
Subsystem: S-methyl-5-thio-alpha-D-ribose 1-phosphate degradation II

- 2-Oxoglutarate + L-Phenylalanine <=> L-Glutamate + Phenylpyruvate in the cytosol. L-Phenylalanine:2-oxoglutarate aminotransferase (EC 2.6.1.1, 2.6.1.1, 2.6.1.9, 2.6.1.5, 2.6.1.57, 2.6.1.58, 2.6.1.9), no gene assigned.
- NADH + H+ + 3-Oxoadipyl-CoA => NAD + (3S)-3-Hydroxyadipyl-CoA in the cytosol. (S)-3-hydroxyacyl-CoA:NAD+ oxidoreductase (EC 1.1.1.35), no gene assigned.
Subsystem: Phenylalanine metabolism

- D-fructose-6-phosphate + Glyceraldehyde3-phosphate <=> D-Xylulose5-phosphate + D-Erythrose4-phosphate in the cytosol. D-Fructose 6-phosphate:D-glyceraldehyde-3-phosphate glycolaldehyde (EC 2.2.1.1), no gene assigned.
- Sedoheptulose 1,7-bisphosphate <=> Glycerone-phosphate + D-Erythrose4-phosphate in the cytosol. Sedoheptulose 1,7-bisphosphate D-glyceraldehyde-3-phosphate-lyase (EC 4.1.2.13), no gene assigned.
Subsystem: Carbon fixation in photosynthetic organisms

- PPi + Biotinyl-5-AMP => ATP + H+ + BIOT in the cytosol. Biotin:CoA ligase (AMP-forming) (EC 6.2.1.11, 6.3.4.9, 6.3.4.10, 6.3.4.11, 6.3.4.15), no gene assigned.
- Biotinyl-5-AMP + Apo-[carboxylase] => AMP + Holo-[carboxylase] in the cytosol. Biotinyl-5'-AMP:apo-[carboxylase] ligase (AMP-forming) (EC 6.3.4.9, 6.3.4.10, 6.3.4.11, 6.3.4.15), no gene assigned.
Subsystem: Biotin metabolism

- H2O + 3-Fumarylpyruvate => Pyruvate + H+ + Fumarate in the cytosol. 3-Fumarylpyruvate acylhydrolase (EC 3.7.1.5), no gene assigned.
Subsystem: Tyrosine metabolism

- H2O + Inositol 1-phosphate => Phosphate + H+ + L-Inositol in the cytosol. myo-Inositol 1-phosphate phosphahydrolase (EC 3.1.3.25), no gene assigned.
- H2O + Inositol 4-phosphate => Phosphate + H+ + L-Inositol in the cytosol. myo-Inositol 4-phosphate phosphahydrolase (EC 3.1.3.25), no gene assigned.
Subsystem: Inositol phosphate metabolism

- NADH + H+ + 5-Dehydrogluconate => NAD + GLCN in the cytosol. D-Gluconate:NAD+ 5-oxidoreductase (EC 1.1.1.69), no gene assigned.
- NADPH + H+ + 5-Dehydrogluconate => NADP + GLCN in the cytosol. D-Gluconate:NADP+ 5-oxidoreductase (EC 1.1.1.69), no gene assigned.
Subsystem: L-idonate degradation

- ATP + Sedoheptulose7-phosphate => ADP + Sedoheptulose 1,7-bisphosphate in the cytosol. ATP:Sedoheptulose 7-phosphate 1-phosphotransferase (EC 2.7.1.11), no gene assigned.
Subsystem: sedoheptulose bisphosphate bypass

- Pyruvate + L-Aspartate4-semialdehyde => 2 H2O + H+ + Dihydrodipicolinate in the cytosol. L-Aspartate-4-semialdehyde hydro-lyase (adding pyruvate and (EC 4.2.1.52), no gene assigned.
Subsystem: L-lysine biosynthesis I

- Succinyl-CoA + Itaconate <=> Succinate + Itaconyl-CoA in the cytosol. Succinyl-CoA:citramalate CoA-transferase (EC 2.8.3.7), no gene assigned.
Subsystem: C5-Branched dibasic acid metabolism

- H2O + (R)-Amygdalin => D-Glucose + (R)-Prunasin in the cytosol. amygdalin beta-glucosidase (EC 3.2.1.117), no gene assigned.
- H2O + (R)-Prunasin => D-Glucose + Mandelonitrile in the cytosol. (R)-Prunasin beta-D-glucohydrolase (EC 3.2.1.118), no gene assigned.
Subsystem: Cyanoamino acid metabolism

- D-fructose-1-phosphate => Glycerone-phosphate + D-Glyceraldehyde in the cytosol. D-Fructose 1-phosphate D-glyceraldehyde-3-phosphate-lyase (EC 4.1.2.13), no gene assigned.
Subsystem: Fructose and mannose metabolism

- (S)-3-Hydroxybutyryl-CoA <=> H2O + Crotonyl-CoA in the cytosol. (S)-3-Hydroxybutanoyl-CoA hydro-lyase (EC 4.2.1.17), no gene assigned.
Subsystem: Fatty Acid Degradation

- NADH + H+ + D-Lactaldehyde => NAD + (R)-1,2-Propanediol in the cytosol. (R)-Propane-1,2-diol:NAD+ oxidoreductase (EC 1.1.1.77), no gene assigned.
Subsystem: methylglyoxal degradation VI

- H2O + 3-Ketolactose => beta-D-Glucose + 3-Keto-beta-D-galactose in the cytosol. 3-Ketolactose galactohydrolase (EC 3.2.1.23), no gene assigned.
Subsystem: lactose degradation II

- NADPH + H+ + Acetoacetyl-CoA => NADP + 3-Hydroxybutanoyl-CoA in the cytosol. (S)-3-Hydroxybutanoyl-CoA:NADP+ oxidoreductase (EC 1.1.1.157), no gene assigned.
Subsystem: acetyl-CoA fermentation to butanoate II

- ribose-5-phosphate + Aminofructose 6-phosphate => Sedoheptulose7-phosphate + Iminoerythrose 4-phosphate in the cytosol. sedoheptulose-7-phosphate:D-glyceraldehyde-3-phosphate (EC 2.2.1.1), no gene assigned.
Subsystem: Biosynthesis of ansamycins

- FMN + (S)-4-Hydroxymandelate => FMNH2 + 4-Hydroxybenzoylformate in the cytosol. rxn04482, no gene assigned.
Subsystem: Biosynthesis of vancomycin group antibiotics

- NADP + 1,2-Dihydronaphthalene-1,2-diol => NADPH + H+ + 1,2-Naphthalenediol in the cytosol. 1,2-Dihydronaphthalene-1,2-diol dehydrogenase (EC 1.3.1.20), no gene assigned.
Subsystem: Metabolism of xenobiotics by cytochrome P450

- ATP + CoA + H+ + Myristic acid => PPi + AMP + Myristoyl-CoA in the cytosol. fatty-acid--CoA ligase (tetradecanoate) (EC 6.2.1.3), no gene assigned.
Subsystem: long-chain fatty acid activation

- Acyl-CoA + 1-Alkyl-sn-glycero-3-phosphate => CoA + 2-Acyl-1-alkyl-sn-glycero-3-phosphate in the cytosol. Acetyl-CoA:1-alkyl-sn-glycero-3-phosphate 2-O-acetyltransferase (EC 2.3.1.51), no gene assigned.
Subsystem: Ether lipid metabolism

- H2O + Penam => H+ + Penicilloic acid in the cytosol. Penicillin hydrolase (EC 3.5.2.6), no gene assigned.
Subsystem: Penicillin and cephalosporin biosynthesis

- 2 ATP + NH3 + H2CO3 => 2 ADP + Phosphate + H+ + Carbamoylphosphate in the cytosol. rxn07456 (EC 6.3.5.5), no gene assigned.
Subsystem: UREA CYCLE

- H2O + Ala-Ala <=> 2 D-Alanine in the cytosol. D-Ala-D-Ala dipeptidase (EC 3.4.13.22, 3.4.17.14), no gene assigned.
Subsystem: vancomycin resistance I

- H2O + L-Galactose 1-phosphate => Phosphate + H+ + L-Galactose in the cytosol. rxn07489 (EC 3.1.3.-), no gene assigned.
- H2O + L-Ascorbate 6-phosphate => 3-keto-L-gulonate-6-phosphate in the cytosol. L-ascorbate 6-phosphate lactonase (EC 3.1.1.-), no gene assigned.
Subsystem: Ascorbate and aldarate metabolism

- NADPH + H+ + 3-Oxostearoyl-CoA => NADP + 3-Hydroxystearoyl-CoA in the cytosol. rxn07573 (EC 1.1.1.-), no gene assigned.
Subsystem: Biosynthesis of unsaturated fatty acids

- Glycerol-3-phosphate + strcoa => CoA + 1-octadecanoyl-sn-glycerol 3-phosphate in the cytosol. stearoyl-glycerol-3-phosphate O-acyltransferase (EC 2.3.1.15), no gene assigned.
Subsystem: superpathway of phospholipid biosynthesis I (bacteria)

- H2O + Luteolin 7-O-[beta-D-glucuronosyl-(1->2)-beta-D-glucuronide]-4'-O-beta-D- glucuronide => Glucuronate + Luteolin 7-O-beta-D-diglucuronide in the cytosol. beta-D-glucuronoside glucuronosohydrolase (EC 3.2.1.31), no gene assigned.
Subsystem: Flavone and flavonol biosynthesis

- NADPH + H+ + 1,5-Anhydro-D-fructose => NADP + 1,5-Anhydro-D-mannitol in the cytosol. 1,5-anhydro-D-mannitol:NADP+ oxidoreductase (EC 1.1.1.292), no gene assigned.
Subsystem: 1,5-anhydrofructose degradation

- Acetyl-CoA + Demethylphosphinothricin <=> CoA + N-Adpt in the cytosol. acetyl-CoA:demethylphosphinothricin N-acetyltransferase (EC 2.3.1.-, 2.3.1.183), no gene assigned.
Subsystem: Phosphonate and phosphinate metabolism

- ADP [cytosol] + Phosphate [cytosol] + 4 H+ [extracellularC] => H2O [cytosol] + ATP [cytosol] + 3 H+ [cytosol]. ATP synthase (four protons for one ATP) (periplasm) (EC 3.6.3.14, 7.1.2.2), no gene assigned.
Subsystem: ATP biosynthesis

- ADP + Phosphate + Isovaleryl-CoA => ATP + CoA + Isovaleric acid in the cytosol. 4-Methyl-2-oxopentanoate:NAD+ oxidoreductase (EC 1.2.1.25), no gene assigned.
Subsystem: L-leucine degradation I